UDP-alpha-D-glucuronate biosynthesis in Pseudomonas tritici

Class: Nucleotide-sugar biosynthesis. Proteins placed by automatic annotation (unreviewed entries).

Sub-pathway: UDP-alpha-D-glucuronate from UDP-alpha-D-glucose
Step 1 of 1: UDP-glucose 6-dehydrogenase (EC 1.1.1.22). Genes: HU722_0015235 (A0A8I0CYX4)
  UDP-alpha-D-glucose + 2 NAD(+) + H2O = UDP-alpha-D-glucuronate + 2 NADH + 3 H(+) [RHEA:23596]
